Organism: Thalassovita litoralis. Proteins placed by automatic annotation (unreviewed entries).

Member: 3-hydroxyacyl-CoA dehydrogenase (EC 1.1.1.35). Genes: SAMN06265173_105130 (A0A521C5I3), SAMN06265173_10613 (A0A521C9I2), SAMN06265173_11760 (A0A521ELG3), SAMN06265173_1219 (A0A521EX69), SAMN06265173_12438 (A0A521F6X1), SAMN06265173_13138 (A0A521FIV5)
  a (3S)-3-hydroxyacyl-CoA + NAD(+) = a 3-oxoacyl-CoA + NADH + H(+) [RHEA:22432]
Other members. Genes: SAMN06265173_11424 (A0A521E370), SAMN06265173_12524 (A0A521F9E5)

Pathway: fatty acid beta-oxidation (lipid metabolism) in Thalassovita litoralis.
